MapMan bin: Lipid metabolism > galactolipid and sulfolipid biosynthesis > digalactosyldiacylglycerol synthase (DGD)
Species: Olea europaea
Database: MapMan bin assignment (PLAZA 5.0)
Identifier: 5.3.3
Parent bin: Lipid metabolism > galactolipid and sulfolipid biosynthesis

Genes assigned to this bin (2):
- Oeu028641.1
- Oeu059239.2
